L-proline biosynthesis in Streptomyces katrae

Class: Amino-acid biosynthesis. Proteins placed by automatic annotation (unreviewed entries).

Sub-pathway: L-glutamate 5-semialdehyde from L-glutamate
Step 1 of 2: glutamate 5-kinase (EC 2.7.2.11). Genes: proB (VR44_14065, A0A0F4JHR1)
  L-glutamate + ATP = L-glutamyl 5-phosphate + ADP [RHEA:14877]
Step 2 of 2: glutamate-5-semialdehyde dehydrogenase (EC 1.2.1.41). Genes: proA (VR44_34820, A0A0F4IT33)
  L-glutamate 5-semialdehyde + phosphate + NADP(+) = L-glutamyl 5-phosphate + NADPH + H(+) [RHEA:19541]

Sub-pathway: L-proline from L-glutamate 5-semialdehyde
Step 1 of 1: pyrroline-5-carboxylate reductase (EC 1.5.1.2). Genes: proC (VR44_33005, A0A0F4ITB2)
  L-proline + NAD(+) = (S)-1-pyrroline-5-carboxylate + NADH + 2 H(+) [RHEA:14105]
  L-proline + NADP(+) = (S)-1-pyrroline-5-carboxylate + NADPH + 2 H(+) [RHEA:14109]

Not placed at a step:
Other members. Genes: rocD (VR44_19225, A0A0F4J9T3)
